(R,R)-butane-2,3-diol biosynthesis in Epilithonimonas lactis

Class: Polyol metabolism. Proteins placed by automatic annotation (unreviewed entries).

Sub-pathway: (R,R)-butane-2,3-diol from pyruvate
Step 2 of 3: acetolactate decarboxylase (EC 4.1.1.5). Genes: IO89_19125 (A0A085B620)
  (2S)-2-acetolactate + H(+) = (R)-acetoin + CO2 [RHEA:21580]
